Organism: Coffea canephora
Source: MapMan bin assignment (PLAZA 5.0)

Component SF3B1 (2):
Cc02_g31230, Cc09_g09140

Component SF3B2 (1):
Cc02_g12900

Component SF3B3 (1):
Cc00_g29200

Component SF3B4 (1):
Cc07_g09270

Component SF3B5 (1):
Cc03_g05640

Component SF3B6 (1):
Cc03_g11600

MapMan bin: RNA processing > pre-mRNA splicing > U2-type-intron-specific major spliceosome > U2 small nuclear ribonucleoprotein particle (snRNP) > splicing factor 3B complex
Identifier: 16.2.1.2.4
Parent bin: RNA processing > pre-mRNA splicing > U2-type-intron-specific major spliceosome > U2 small nuclear ribonucleoprotein particle (snRNP)
Child terms with annotated genes: RNA processing > pre-mRNA splicing > U2-type-intron-specific major spliceosome > U2 small nuclear ribonucleoprotein particle (snRNP) > splicing factor 3B complex > component SF3B1 (2); RNA processing > pre-mRNA splicing > U2-type-intron-specific major spliceosome > U2 small nuclear ribonucleoprotein particle (snRNP) > splicing factor 3B complex > component SF3B2 (1); RNA processing > pre-mRNA splicing > U2-type-intron-specific major spliceosome > U2 small nuclear ribonucleoprotein particle (snRNP) > splicing factor 3B complex > component SF3B3 (1); RNA processing > pre-mRNA splicing > U2-type-intron-specific major spliceosome > U2 small nuclear ribonucleoprotein particle (snRNP) > splicing factor 3B complex > component SF3B4 (1); RNA processing > pre-mRNA splicing > U2-type-intron-specific major spliceosome > U2 small nuclear ribonucleoprotein particle (snRNP) > splicing factor 3B complex > component SF3B5 (1); RNA processing > pre-mRNA splicing > U2-type-intron-specific major spliceosome > U2 small nuclear ribonucleoprotein particle (snRNP) > splicing factor 3B complex > component SF3B6 (1)
